# Valine, leucine and isoleucine biosynthesis - Nitrosopumilus cobalaminigenes
KEGG pathway ncl00290
Organism: Nitrosopumilus cobalaminigenes (Prokaryotes > Archaea > Nitrososphaerota > Nitrosopumilus)
Genes are placed on KEGG's reference pathway by orthology. The organism may not use every step.
Class: Metabolism > Amino acid metabolism

## Valine/isoleucine biosynthesis, pyruvate => valine / 2-oxobutanoate => isoleucine (module M00019, complete in this genome)
Step 1: Pyruvate => (S)-2-Acetolactate. (S)-2-Acetolactate + CO2 <=> 2 Pyruvate (R00226, EC 2.2.1.6). Catalysed by acetolactate synthase I/II/III large subunit: ilvB (C5F47_03110); acetolactate synthase I/III small subunit: C5F47_03115.
Step 2: (S)-2-Acetolactate <=> 3-Hydroxy-3-methyl-2-oxobutanoic acid (R05071, EC 1.1.1.86). Catalysed by ketol-acid reductoisomerase: C5F47_03745.
Step 3: 3-Hydroxy-3-methyl-2-oxobutanoic acid <=> (R)-2,3-Dihydroxy-3-methylbutanoate. (R)-2,3-Dihydroxy-3-methylbutanoate + NADP+ <=> 3-Hydroxy-3-methyl-2-oxobutanoic acid + NADPH + H+ (R04440, EC 1.1.1.86). Catalysed by ketol-acid reductoisomerase: C5F47_03745.
Alternative to steps 2-3: (S)-2-Acetolactate => (R)-2,3-Dihydroxy-3-methylbutanoate. (R)-2,3-Dihydroxy-3-methylbutanoate + NADP+ <=> (S)-2-Acetolactate + NADPH + H+ (R04439, EC 1.1.1.86). Catalysed by ketol-acid reductoisomerase: C5F47_03745.
Step 4: (R)-2,3-Dihydroxy-3-methylbutanoate => 3-Methyl-2-oxobutanoic acid. (R)-2,3-Dihydroxy-3-methylbutanoate <=> 3-Methyl-2-oxobutanoic acid + H2O (R04441, EC 4.2.1.9). Catalysed by dihydroxy-acid dehydratase: ilvD (C5F47_04285).
Step 5: 3-Methyl-2-oxobutanoic acid => L-Valine. L-Valine + 2-Oxoglutarate <=> 3-Methyl-2-oxobutanoic acid + L-Glutamate (R01214, EC 2.6.1.42). Catalysed by branched-chain amino acid aminotransferase: C5F47_00935, C5F47_01335.
Step 6: New starting compound: 2-Oxobutanoate => (S)-2-Aceto-2-hydroxybutanoate. Pyruvate + 2-Oxobutanoate <=> (S)-2-Aceto-2-hydroxybutanoate + CO2 (R08648, EC 2.2.1.6). Catalysed by acetolactate synthase I/II/III large subunit: ilvB; acetolactate synthase I/III small subunit: C5F47_03115.
Step 7: (S)-2-Aceto-2-hydroxybutanoate <=> (R)-3-Hydroxy-3-methyl-2-oxopentanoate (R05069, EC 1.1.1.86). Catalysed by ketol-acid reductoisomerase: C5F47_03745.
Step 8: (R)-3-Hydroxy-3-methyl-2-oxopentanoate <=> (R)-2,3-Dihydroxy-3-methylpentanoate. (R)-2,3-Dihydroxy-3-methylpentanoate + NADP+ <=> (R)-3-Hydroxy-3-methyl-2-oxopentanoate + NADPH + H+ (R05068, EC 1.1.1.86). Catalysed by ketol-acid reductoisomerase: C5F47_03745.
Step 9: (R)-2,3-Dihydroxy-3-methylpentanoate => (S)-3-Methyl-2-oxopentanoic acid. (R)-2,3-Dihydroxy-3-methylpentanoate <=> (S)-3-Methyl-2-oxopentanoic acid + H2O (R05070, EC 4.2.1.9). Catalysed by dihydroxy-acid dehydratase: ilvD.
Step 10: (S)-3-Methyl-2-oxopentanoic acid => L-Isoleucine. L-Isoleucine + 2-Oxoglutarate <=> (S)-3-Methyl-2-oxopentanoic acid + L-Glutamate (R02199, EC 2.6.1.42). Catalysed by branched-chain amino acid aminotransferase: C5F47_00935, C5F47_01335.

## Leucine biosynthesis, 2-oxoisovalerate => 2-oxoisocaproate (module M00432, complete in this genome)
Step 1: 3-Methyl-2-oxobutanoic acid + Acetyl-CoA => alpha-Isopropylmalate. alpha-Isopropylmalate + CoA <=> Acetyl-CoA + 3-Methyl-2-oxobutanoic acid + H2O (R01213, EC 2.3.3.13). Catalysed by 2-isopropylmalate synthase: C5F47_03120.
Step 2: alpha-Isopropylmalate <=> (2R,3S)-3-Isopropylmalate. alpha-Isopropylmalate <=> 2-Isopropylmaleate + H2O (R03968, EC 4.2.1.33). Catalysed by 3-isopropylmalate/(R)-2-methylmalate dehydratase large subunit: C5F47_02175, leuC (C5F47_02185); 3-isopropylmalate/(R)-2-methylmalate dehydratase small subunit: leuD (C5F47_02180), leuD (C5F47_02190). Then: (2R,3S)-3-Isopropylmalate <=> 2-Isopropylmaleate + H2O (R04001, EC 4.2.1.33). Catalysed by 3-isopropylmalate/(R)-2-methylmalate dehydratase large subunit: C5F47_02175, leuC; 3-isopropylmalate/(R)-2-methylmalate dehydratase small subunit: leuD.
Step 3: (2R,3S)-3-Isopropylmalate => 4-Methyl-2-oxopentanoate. (2R,3S)-3-Isopropylmalate + NAD+ <=> (2S)-2-Isopropyl-3-oxosuccinate + NADH + H+ (R04426, EC 1.1.1.85). Catalysed by 3-isopropylmalate dehydrogenase: C5F47_03125. Then: 4-Methyl-2-oxopentanoate + CO2 <=> (2S)-2-Isopropyl-3-oxosuccinate (R01652). Non-enzymatic.

## Isoleucine biosynthesis, pyruvate => 2-oxobutanoate (module M00535, partly present)
Step 1: Pyruvate => (R)-2-Methylmalate. Reaction R07399. No gene is listed for this step.
Step 2: (R)-2-Methylmalate => 2-Methylmaleate. (R)-2-Methylmalate <=> 2-Methylmaleate + H2O (R03896, EC 4.2.1.35). Catalysed by 3-isopropylmalate/(R)-2-methylmalate dehydratase large subunit: C5F47_02175, leuC; 3-isopropylmalate/(R)-2-methylmalate dehydratase small subunit: leuD.
Step 3: 2-Methylmaleate => D-erythro-3-Methylmalate. 2-Methylmaleate + H2O <=> D-erythro-3-Methylmalate (R03898, EC 4.2.1.35). Catalysed by 3-isopropylmalate/(R)-2-methylmalate dehydratase large subunit: C5F47_02175, leuC; 3-isopropylmalate/(R)-2-methylmalate dehydratase small subunit: leuD.
Step 4: D-erythro-3-Methylmalate => 2-Oxobutanoate. 2-Oxobutanoate + CO2 + NADH + H+ <=> D-erythro-3-Methylmalate + NAD+ (R00994, EC 1.1.1.85). Catalysed by 3-isopropylmalate dehydrogenase: C5F47_03125.

## Further reactions
L-Threonine => 2-Oxobutanoate. L-Threonine <=> 2-Oxobutanoate + Ammonia (R00996, EC 4.3.1.19). Catalysed by threonine dehydratase: C5F47_04625.
3-Methyl-2-oxobutanoic acid <=> L-Valine. L-Valine + Pyruvate <=> 3-Methyl-2-oxobutanoic acid + L-Alanine (R01215, EC 2.6.1.66). Catalysed by alanine-synthesizing transaminase: C5F47_00855.
L-Leucine <=> 4-Methyl-2-oxopentanoate. L-Leucine + 2-Oxoglutarate <=> 4-Methyl-2-oxopentanoate + L-Glutamate (R01090, EC 2.6.1.42). Catalysed by branched-chain amino acid aminotransferase: C5F47_00935, C5F47_01335.

## Modules complete in this genome
Valine/isoleucine biosynthesis, pyruvate => valine / 2-oxobutanoate => isoleucine (M00019)
Isoleucine biosynthesis, threonine => 2-oxobutanoate => isoleucine (M00570)
Leucine biosynthesis, 2-oxoisovalerate => 2-oxoisocaproate (M00432)
